One subsystem of AGORA2 Veillonella dispar ATCC 17748, a genome-scale metabolic model of Veillonella dispar ATCC 17748, version 2.01: 11 reactions and 13 genes.

reaction | equation | compartment | EC | gene rule | PMID
dCMP deaminase irreversible | dCMP + H2O + H+ => dUMP + Ammonium | cytosol | - | g.2193.peg.558 | -
5-Nucleotidase (dUMP) | dUMP + H2O => Deoxyuridine + phosphate | cytosol | 3.1.3.5, 3.1.3.89 | g.2193.peg.70 | -
dCTP aminohydrolase (dUMP-forming) | dCTP + 2 H2O => dUMP + Ammonium + Diphosphate | cytosol | - | g.2193.peg.46 | -
Deoxycytidine Deaminase | Deoxycytidine + H2O + H+ => Deoxyuridine + Ammonium | cytosol | 3.5.4.5 | g.2193.peg.46 or g.2193.peg.1825 | -
NAD dependent dihydoorotic acid dehydrogenase | (S)-dihydroorotate + NAD+ => H+ + NADH + Orotate | cytosol | - | 546273.3.1461_10.peg or 546273.3.1462_11.peg | -
Dihydropyrimidinase (5, 6-Dihydrouracil) | 5,6-dihydrouracil + H2O => N-carbamoyl-beta-alaninate + H+ | cytosol | 3.5.2.2 | g.2193.peg.22 or g.2193.peg.953 | -
Dihydropyrimidinase (Dihydrothymine) | 5,6-dihydrothymine + H2O => 3-Ureidoisobutyrate + H+ | cytosol | 3.5.2.2 | g.2193.peg.22 or g.2193.peg.953 | -
DUTP Diphosphatase | dUTP + H2O => dUMP + H+ + Diphosphate | cytosol | 3.6.1.-, 3.6.1.23, 3.6.1.9 | g.2193.peg.1848 or (g.2193.peg.156 or g.2193.peg.1294 or g.2193.peg.1404) | -
Cytidine Deaminase | Cytidine + H2O + H+ => Ammonium + Uridine | cytosol | 3.5.4.5 | g.2193.peg.46 or g.2193.peg.1825 | -
Pyrimidine-Nucleoside Phosphorylase (Uracil) | phosphate + Uridine <=> alpha-D-Ribose 1-phosphate + uracil | cytosol | 2.4.2.2, 2.4.2.3 | g.2193.peg.266 | -
pyrimidine nucleoside phosphorylase cytosine | cytosine + alpha-D-Ribose 1-phosphate <=> Cytidine + phosphate | cytosol | 2.4.2.2 | g.2193.peg.266 | -

Genes: g.2193.peg.46, g.2193.peg.1825, g.2193.peg.558, 546273.3.1461_10.peg, 546273.3.1462_11.peg, g.2193.peg.22, g.2193.peg.953, g.2193.peg.1848, g.2193.peg.156, g.2193.peg.1294, g.2193.peg.1404, g.2193.peg.70, g.2193.peg.266

Subsystem: Pyrimidine catabolism